Organism: Marchantia polymorpha
Source: MapMan bin assignment (PLAZA 5.0)

Genes assigned to this bin (1):
- Mapoly0029s0078

MapMan bin: Multi-process regulation > phosphatidylinositol and inositol phosphate system > degradation > SAC phosphoinositide phosphatase activities > SAC-group-II  phosphoinositide 3-/4-phosphatase
Identifier: 27.5.2.7.2
Parent bin: Multi-process regulation > phosphatidylinositol and inositol phosphate system > degradation > SAC phosphoinositide phosphatase activities
